FAD biosynthesis in Companilactobacillus tucceti DSM 20183

Class: Cofactor biosynthesis. Proteins placed by automatic annotation (unreviewed entries).

Sub-pathway: FAD from FMN
Step 1 of 1: FAD synthase (EC 2.7.7.2); riboflavin kinase (EC 2.7.1.26). Genes: FC72_GL000151 (A0A0R1J3Y0)
  FMN + ATP + H(+) = FAD + diphosphate [RHEA:17237]
  riboflavin + ATP = FMN + ADP + H(+) [RHEA:14357]
